Organism: Marinobacter guineae. Proteins placed by automatic annotation (unreviewed entries).

Member: enoyl-[acyl-carrier-protein] reductase (NADH) (EC 1.3.1.9). Genes: CLH62_01255 (A0A2G1VIB7)
  a 2,3-saturated acyl-[ACP] + NAD(+) = a (2E)-enoyl-[ACP] + NADH + H(+) [RHEA:10240]
Member: beta-ketoacyl-[acyl-carrier-protein] synthase III (EC 2.3.1.180). Genes: fabH (CLH62_00485, A0A2G1VH56)
  malonyl-[ACP] + acetyl-CoA + H(+) = 3-oxobutanoyl-[ACP] + CO2 + CoA [RHEA:12080]
Member: 3-hydroxyacyl-[acyl-carrier-protein] dehydratase (EC 4.2.1.59). Genes: CLH62_07365 (A0A2G1VKS8)
  a (3R)-hydroxyacyl-[ACP] = a (2E)-enoyl-[ACP] + H2O [RHEA:13097]
Member: 3-oxoacyl-[acyl-carrier-protein] reductase (EC 1.1.1.100). Genes: fabG (CLH62_00510, A0A2G1VH58), fabG (CLH62_03135, A0A2G1VJA5)
  a (3R)-hydroxyacyl-[ACP] + NADP(+) = a 3-oxoacyl-[ACP] + NADPH + H(+) [RHEA:17397]
Member: beta-ketoacyl-[acyl-carrier-protein] synthase I (EC 2.3.1.41). Genes: CLH62_17075 (A0A2G1VD41), CLH62_07370 (A0A2G1VKS7)
  a fatty acyl-[ACP] + malonyl-[ACP] + H(+) = a 3-oxoacyl-[ACP] + holo-[ACP] + CO2 [RHEA:22836]
  (3Z)-decenoyl-[ACP] + malonyl-[ACP] + H(+) = 3-oxo-(5Z)-dodecenoyl-[ACP] + holo-[ACP] + CO2 [RHEA:54940]
Member: beta-ketoacyl-[acyl-carrier-protein] synthase I (EC 2.3.1.41); beta-ketoacyl-[acyl-carrier-protein] synthase II (EC 2.3.1.179). Genes: fabF (CLH62_03125, A0A2G1VIJ7)
  a fatty acyl-[ACP] + malonyl-[ACP] + H(+) = a 3-oxoacyl-[ACP] + holo-[ACP] + CO2 [RHEA:22836]
  (9Z)-hexadecenoyl-[ACP] + malonyl-[ACP] + H(+) = 3-oxo-(11Z)-octadecenoyl-[ACP] + holo-[ACP] + CO2 [RHEA:55040]
Other members. Genes: accB (CLH62_13795, A0A2G1VF33), CLH62_08915 (A0A2G1VG03), acpP (CLH62_03130, A0A2G1VIM6)

Pathway: fatty acid biosynthesis (lipid metabolism) in Marinobacter guineae.
